MapMan bin: RNA biosynthesis > RNA polymerase II-dependent transcription > transcription co-activation > TAF module shared with SAGA/TFIId complexes > component TAF5
Species: Vanilla planifolia
Database: MapMan bin assignment (PLAZA 5.0)
Identifier: 15.3.4.1.1
Parent bin: RNA biosynthesis > RNA polymerase II-dependent transcription > transcription co-activation > TAF module shared with SAGA/TFIId complexes

Genes assigned to this bin (1):
- HPP92_014401
